Organism: Magnetospirillum gryphiswaldense MSR-1. Proteins placed by automatic annotation (unreviewed entries).

Sub-pathway: phosphatidylglycerol from CDP-diacylglycerol
Step 2 of 2: phosphatidylglycerophosphatase (EC 3.1.3.27). Genes: pgpA (MGMSRv2__1024, V6EYG2)
  a 1,2-diacyl-sn-glycero-3-phospho-(1'-sn-glycero-3'-phosphate) + H2O = a 1,2-diacyl-sn-glycero-3-phospho-(1'-sn-glycerol) + phosphate [RHEA:33751]

Pathway: phosphatidylglycerol biosynthesis (phospholipid metabolism) in Magnetospirillum gryphiswaldense MSR-1.
